Organism: Rhodoferax lacus. Proteins placed by automatic annotation (unreviewed entries).

Sub-pathway: glutathione from L-cysteine and L-glutamate
Step 1 of 2: glutamate--cysteine ligase (EC 6.3.2.2). Genes: gshA (DIC66_05800, A0A3E1RFR8)
  L-cysteine + L-glutamate + ATP = gamma-L-glutamyl-L-cysteine + ADP + phosphate + H(+) [RHEA:13285]
Step 2 of 2: glutathione synthase (EC 6.3.2.3). Genes: gshB (DIC66_13525, A0A3E1RAD4)
  gamma-L-glutamyl-L-cysteine + glycine + ATP = glutathione + ADP + phosphate + H(+) [RHEA:13557]

Pathway: glutathione biosynthesis (sulfur metabolism) in Rhodoferax lacus.
